Organism: Petunia axillaris
Source: MapMan bin assignment (PLAZA 5.0)

Membrane-associated (3):
Peaxi162Scf00890g00113, Peaxi162Scf00009g01531, Peaxi162Scf00209g00717

Subgroup 2 (1):
Peaxi162Scf00203g01110

MapMan bin: Nucleotide metabolism > purines > GMP biosynthesis > AMP deaminase activities
Identifier: 6.1.2.1
Parent bin: Nucleotide metabolism > purines > GMP biosynthesis
Child terms with annotated genes: Nucleotide metabolism > purines > GMP biosynthesis > AMP deaminase activities > membrane-associated AMP deaminase (FAC1) (3); Nucleotide metabolism > purines > GMP biosynthesis > AMP deaminase activities > N6-methylated-AMP deaminase (MAPDA/ADAL) (1)
